A KEGG organism pathway
Organism: Oceanihabitans sp. IOP_32 (Prokaryotes > Bacteria > Bacteroidota > Oceanihabitans)
The steps and any description are KEGG's general ones. This genome's genes are matched to them by orthology.
Only part of this genome's gene assignments is listed here.

Reaction sequence 1:
(1) Phosphatidate => CDP-diacylglycerol. CTP + Phosphatidate <=> Diphosphate + CDP-diacylglycerol (R01799, EC 2.7.7.41). Catalysed by phosphatidate cytidylyltransferase: FEZ18_12465.
(2) CDP-diacylglycerol => Phosphatidylserine. CDP-diacylglycerol + L-Serine <=> CMP + Phosphatidylserine (R01800, EC 2.7.8.8). Catalysed by CDP-diacylglycerol---serine O-phosphatidyltransferase: FEZ18_11060.
(3) Phosphatidylserine => Phosphatidylethanolamine. Phosphatidylserine <=> Phosphatidylethanolamine + CO2 (R02055, EC 4.1.1.65). Catalysed by phosphatidylserine decarboxylase: FEZ18_12460.

Further reactions:
  1,2-Diacyl-sn-glycerol => Phosphatidate. ATP + 1,2-Diacyl-sn-glycerol <=> ADP + Phosphatidate (R02240, EC 2.7.1.107). Catalysed by diacylglycerol kinase (ATP): FEZ18_00730.
  sn-Glycero-3-phosphocholine => sn-Glycerol 3-phosphate + Choline. sn-Glycero-3-phosphocholine + H2O <=> Choline + sn-Glycerol 3-phosphate (R01030, EC 3.1.4.46). Catalysed by glycerophosphoryl diester phosphodiesterase: FEZ18_02285.
  sn-Glycerol 3-phosphate <=> Glycerone phosphate. sn-Glycerol 3-phosphate + NAD+ <=> Glycerone phosphate + NADH + H+ (R00842, EC 1.1.1.94). Catalysed by glycerol-3-phosphate dehydrogenase (NAD(P)+): FEZ18_05075.
  1-Acyl-sn-glycerol 3-phosphate => Phosphatidate. Phosphatidate + CoA <=> 1-Acyl-sn-glycerol 3-phosphate + Acyl-CoA (R02241, EC 2.3.1.51). Catalysed by 1-acyl-sn-glycerol-3-phosphate acyltransferase: FEZ18_06090, FEZ18_07075.
  sn-Glycerol 3-phosphate <=> Glycerone phosphate. sn-Glycerol 3-phosphate + NADP+ <=> Glycerone phosphate + NADPH + H+ (R00844, EC 1.1.1.94). Catalysed by glycerol-3-phosphate dehydrogenase (NAD(P)+): FEZ18_05075.
  sn-Glycero-3-phosphoethanolamine => Ethanolamine + sn-Glycerol 3-phosphate. sn-Glycero-3-phosphoethanolamine + H2O <=> Ethanolamine + sn-Glycerol 3-phosphate (R01470, EC 3.1.4.46). Catalysed by glycerophosphoryl diester phosphodiesterase: FEZ18_02285.
  CDP-diacylglycerol + Phosphatidylglycerol => Cardiolipin. Phosphatidylglycerol + CDP-diacylglycerol <=> Cardiolipin + CMP (R02030, EC 2.7.8.41). Catalysed by cardiolipin synthase (CMP-forming): FEZ18_01400.
  Phosphatidylglycerol => Cardiolipin. 2 Phosphatidylglycerol <=> Cardiolipin + Glycerol (R07390, EC 2.7.8.-). Catalysed by cardiolipin synthase A/B: cls (FEZ18_02535), cls (FEZ18_04605).

This pathway is Glycerophospholipid metabolism - Oceanihabitans sp. IOP_32.
KEGG pathway oci00564
Class: Metabolism > Lipid metabolism

Modules complete in this genome:
  Phosphatidylethanolamine (PE) biosynthesis, PA => PS => PE (M00093)
